Organism: Panacagrimonas perspica. Proteins placed by automatic annotation (unreviewed entries).

Sub-pathway: (S)-dihydroorotate from bicarbonate
Step 1 of 3: carbamoyl-phosphate synthase (glutamine-hydrolyzing) (EC 6.3.5.5); glutaminase (EC 3.5.1.2). Genes: carA (DFR24_2228, A0A4S3JZA0)
  hydrogencarbonate + L-glutamine + 2 ATP + H2O = carbamoyl phosphate + L-glutamate + 2 ADP + phosphate + 2 H(+) [RHEA:18633]
  L-glutamine + H2O = L-glutamate + NH4(+) [RHEA:15889]
Step 1 of 3: carbamoyl-phosphate synthase (glutamine-hydrolyzing) (EC 6.3.5.5); carbamoyl-phosphate synthase (ammonia) (EC 6.3.4.16). Genes: carB (DFR24_2227, A0A4R7PHB7)
  hydrogencarbonate + L-glutamine + 2 ATP + H2O = carbamoyl phosphate + L-glutamate + 2 ADP + phosphate + 2 H(+) [RHEA:18633]
  hydrogencarbonate + NH4(+) + 2 ATP = carbamoyl phosphate + 2 ADP + phosphate + 2 H(+) [RHEA:18029]
Step 2 of 3: aspartate carbamoyltransferase (EC 2.1.3.2). Genes: pyrB (DFR24_4132, A0A4R7NX15)
  carbamoyl phosphate + L-aspartate = N-carbamoyl-L-aspartate + phosphate + H(+) [RHEA:20013]

Sub-pathway: orotate from (S)-dihydroorotate (quinone route)
Step 1 of 1: dihydroorotate dehydrogenase (quinone) (EC 1.3.5.2). Genes: pyrD (DFR24_1450, A0A4R7PE62)
  (S)-dihydroorotate + a quinone = orotate + a quinol [RHEA:30187]

Sub-pathway: UMP from orotate
Step 1 of 2: orotate phosphoribosyltransferase (EC 2.4.2.10). Genes: pyrE (DFR24_3731, A0A4R7P0W0)
  orotidine 5'-phosphate + diphosphate = orotate + 5-phospho-alpha-D-ribose 1-diphosphate [RHEA:10380]
Step 2 of 2: orotidine-5'-phosphate decarboxylase (EC 4.1.1.23). Genes: pyrF (DFR24_3599, A0A4S3K702)
  orotidine 5'-phosphate + H(+) = UMP + CO2 [RHEA:11596]

Pathway: UMP biosynthesis via de novo pathway (pyrimidine metabolism) in Panacagrimonas perspica.
